Organism: Aurantiacibacter gangjinensis JCM 15420, genome GCF_001886695.1 (Alphaproteobacteria); 11 of 16 orthologous groups of one pathway present.

- RsmA, 16S rRNA A1518 and A1519 N6-dimethyltransferase RsmA/KsgA/DIM1 (COG0030; EC 2.1.1.182): BMF35_RS00070 (WP_047006167.1, 272 aa)
  adenosine(1518)/adenosine(1519) in 16S rRNA + 4 S-adenosyl-L-methionine = N(6)-dimethyladenosine(1518)/N(6)-dimethyladenosine(1519) in 16S rRNA + 4 S-adenosyl-L-homocysteine + 4 H(+)
- RsmB, 16S rRNA C967 or C1407 C5-methylase, RsmB/RsmF family (COG0144; EC 2.1.1.176): BMF35_RS04850 (WP_047007141.1, 409 aa), BMF35_RS08620 (WP_047005594.1, 392 aa)
  cytidine(967) in 16S rRNA + S-adenosyl-L-methionine = 5-methylcytidine(967) in 16S rRNA + S-adenosyl-L-homocysteine + H(+)
- RsmD, 16S rRNA G966 N2-methylase RsmD (COG0742; EC 2.1.1.171): BMF35_RS08070 (WP_047005503.1, 184 aa)
  guanosine(966) in 16S rRNA + S-adenosyl-L-methionine = N(2)-methylguanosine(966) in 16S rRNA + S-adenosyl-L-homocysteine + H(+)
- RsmE, 16S rRNA U1498 N3-methylase RsmE (COG1385; EC 2.1.1.193): BMF35_RS07040 (WP_047007477.1, 259 aa)
  uridine(1498) in 16S rRNA + S-adenosyl-L-methionine = N(3)-methyluridine(1498) in 16S rRNA + S-adenosyl-L-homocysteine + H(+)
- RsmG, 16S rRNA G527 N7-methylase RsmG (COG0357; EC 2.1.1.170): BMF35_RS03445 (WP_047006928.1, 209 aa)
  guanosine(527) in 16S rRNA + S-adenosyl-L-methionine = N(7)-methylguanosine(527) in 16S rRNA + S-adenosyl-L-homocysteine
- RmsH, 16S rRNA C1402 N4-methylase RsmH (COG0275; EC 2.1.1.199): BMF35_RS00925 (WP_047006304.1, 322 aa)
  cytidine(1402) in 16S rRNA + S-adenosyl-L-methionine = N(4)-methylcytidine(1402) in 16S rRNA + S-adenosyl-L-homocysteine + H(+)
- RsmI, 16S rRNA C1402 (ribose-2'-O) methylase RsmI (COG0313; EC 2.1.1.198): BMF35_RS09600 (WP_047005746.1, 293 aa)
  cytidine(1402) in 16S rRNA + S-adenosyl-L-methionine = 2'-O-methylcytidine(1402) in 16S rRNA + S-adenosyl-L-homocysteine + H(+)
- RimM, 16S rRNA maturation factor RimM (COG0806): BMF35_RS08260 (WP_047005533.1, 169 aa)
- RsuA, 16S rRNA U516 or 23S rRNA U2605 pseudouridylate synthase RsuA (COG1187; EC 5.4.99.19): BMF35_RS08075 (WP_047006440.1, 250 aa), BMF35_RS09190 (WP_047005678.1, 183 aa)
  uridine(516) in 16S rRNA = pseudouridine(516) in 16S rRNA
- YbeY, 16S rRNA maturation RNase YbeY (COG0319): BMF35_RS07190 (WP_047005358.1, 163 aa)
- RlmE, 16S rRNA U1369 methylase RlmE/FtsJ (COG0293): BMF35_RS12440 (WP_047007808.1, 223 aa)
Not found in this genome: RsmC (COG2813), IMP4 (COG2136), Nop10 (COG2260), Tsr3 (COG2042), GAR1 (COG3277)

Pathway or system: 16S rRNA modification.
